Organism: Homo sapiens

Predicted complexes listed under this subunit:
1. [this subunit], UBAP2 [hu.MAP3]
2. [this subunit], UBAP2, CDC42SE1 [hu.MAP3]

Subunit: EIF5B